# Teichoic acid biosynthesis - Roseivivax sp. THAF197b
KEGG pathway rot00552
Organism: Roseivivax sp. THAF197b (Prokaryotes > Bacteria > Alphaproteobacteria > Roseivivax)
Derived from the reference map by orthology, which does not show that the pathway is active here.
Class: Metabolism > Glycan biosynthesis and metabolism

Teichoic acids (TAs) are a class of cell surface glycopolymers found in the cell wall of Gram-positive bacteria. They are anionic polymers consisting of glycerol phosphate (GroP) or ribitol phosphate (RboP) repeat units linked by phosphodiester bonds. There are two types of teichoic acids: wall teichoic acid (WTA), which is attached to peptidoglycan by a disaccharide linkage unit, and lipoteichoic acid (LTA), which is attached to the plasma membrane by the Glc-DAG anchor. The repat units of both WTA and LTA may further be modified by glycosyl residues and/or D-alanine esters, generating structural variations.

Reactions
* di-trans,poly-cis-Undecaprenyl diphosphate => di-trans,poly-cis-Undecaprenyl phosphate. di-trans,poly-cis-Undecaprenyl diphosphate + H2O <=> di-trans,poly-cis-Undecaprenyl phosphate + Orthophosphate (R05627, EC 3.6.1.27). Catalysed by undecaprenyl-diphosphatase: uppP (FIV09_16095).
* UDP-N-acetyl-D-glucosamine + di-trans,poly-cis-Undecaprenyl phosphate => N-Acetyl-alpha-D-glucosaminyl-diphospho-ditrans,octacis-undecaprenol. UDP-N-acetyl-D-glucosamine + di-trans,poly-cis-Undecaprenyl phosphate <=> N-Acetyl-alpha-D-glucosaminyl-diphospho-ditrans,octacis-undecaprenol + UMP (R12859, EC 2.7.8.33). Catalysed by UDP-GlcNAc:undecaprenyl-phosphate/decaprenyl-phosphate GlcNAc-1-phosphate transferase: tagO (FIV09_18310).

Compounds on the reference map, across all species
UDP-N-acetyl-alpha-D-glucosamine; Choline; D-Alanine; CDP-choline; Phosphatidylglycerol; CDP-glycerol; Choline phosphate; 1,2-Diacyl-sn-glycerol; CDP-ribitol; di-trans,poly-cis-Undecaprenyl diphosphate; UDP-2-acetamido-4-dehydro-2,6-dideoxyglucose; di-trans,poly-cis-Undecaprenyl phosphate; N-Acetyl-beta-D-mannosaminyl-(1->4)-N-acetyl-alpha-D-glucosaminyl-diphospho-ditrans,octacis-undecaprenol; UDP-D-glucose; UDP-D-galactose; UDP-N-acetyl-D-glucosamine; UDP-N-acetyl-D-galactosamine; UDP-N-acetyl-D-mannosamine; beta-GlcNAc-P-undecaprenol; N-Acetyl-alpha-D-glucosaminyl-diphospho-ditrans,octacis-undecaprenol; 4-O-[(2R)-1-Glycerophospho]-N-acetyl-beta-D-mannosaminyl-(1->4)-N-acetyl-alpha-D-glucosaminyl-diphospho-ditrans,octacis-undecaprenol; PolyGroP-WTA; alpha-Glycosylated WTA; Und-PP-GlcNAc-ManNAc-GroP-RboP; PolyRboP-WTA; beta-Glycosylated WTA; (Ala)1 (Glc)1 (GlcNAc)1 (Gro)1 (ManNAc)1 (Rib-ol)2 (*)1 (P)3 (PP-Und)1; (GlcNAc)1 (Gro)2 (ManNAc)1 (P)2 (PP-Und)1; (GlcNAc)1 (Gro)2 (ManNAc)1 (Rib-ol)1 (*)1 (P)3 (PP-Und)1; alpha-O-GlcNAcylated WTA; (Ala)1 (GlcNAc)2 (Gro)2 (ManNAc)1 (Rib-ol)1 (*)1 (P)3 (PP-Und)1; beta-O-GlcNAcylated WTA; (Ala)1 (GlcNAc)2 (Gro)2 (ManNAc)1 (Rib-ol)1 (*)1 (P)3 (PP-Und)1; (GlcNAc)2 (Gro)2 (ManNAc)1 (Rib-ol)1 (*)1 (P)3 (PP-Und)1; (Ala)1 (GlcNAc)2 (Gro)2 (ManNAc)1 (Rib-ol)1 (*)1 (P)3 (PP-Und)1; (Ala)1 (Glc)1 (GlcNAc)1 (Gro)2 (ManNAc)1 (*)1 (P)2 (PP-Und)1; beta-Glc-DAG; Glc2-DAG; GroP-Glc2DAG; Polyglycerolphosphate lipoteichoic acid; (DAG)1 (Glc)2 (GlcNAc)1 (Gro)2 (*)1 (P)2; (Ala)1 (DAG)1 (Glc)2 (GlcNAc)1 (Gro)2 (*)1 (P)2; alpha-Glc-DAG; GalGlc-DAG; GroP-Gal-Glc-DAG; Polyglycerolphosphate lipoteichoic acid; Und-P-Gal; (DAG)1 (Gal)2 (Glc)1 (Gro)2 (*)1 (P)2; (Ala)1 (DAG)1 (Gal)2 (Glc)1 (Gro)2 (*)1 (P)2; UDP-AATGal; (FucNAc4N)1 (PP-Und)1; (FucNAc4N)1 (Glc)1 (PP-Und)1; (FucNAc4N)1 (Glc)1 (Rib-ol)1 (P)1 (PP-Und)1; (FucNAc4N)1 (GalNAc)1 (Glc)1 (Rib-ol)1 (P)1 (PP-Und)1; (FucNAc4N)1 (GalNAc)2 (Glc)1 (Rib-ol)1 (P)1 (PP-Und)1; (Cho)1 (FucNAc4N)1 (GalNAc)2 (Glc)1 (Rib-ol)1 (P)2 (PP-Und)1; (Cho)2 (FucNAc4N)1 (GalNAc)2 (Glc)1 (Rib-ol)1 (P)3 (PP-Und)1; (Cho)4 (FucNAc4N)2 (GalNAc)4 (Glc)2 (Rib-ol)2 (*)1 (P)6 (PP-Und)1; (Cho)4 (DAG)1 (FucNAc4N)2 (GalNAc)4 (Glc)3 (Rib-ol)2 (*)1 (P)6

Related pathways
* Glycerolipid metabolism; Terpenoid backbone biosynthesis
